Organism: Lupinus albus. Proteins placed by automatic annotation (unreviewed entries).

Sub-pathway: (R)-pantoate from 3-methyl-2-oxobutanoate
Step 1 of 2: 3-methyl-2-oxobutanoate hydroxymethyltransferase (EC 2.1.2.11). Genes: Lalb_Chr17g0338041 (A0A6A4NNQ3)
  (6R)-5,10-methylene-5,6,7,8-tetrahydrofolate + 3-methyl-2-oxobutanoate + H2O = 2-dehydropantoate + (6S)-5,6,7,8-tetrahydrofolate [RHEA:11824]

Sub-pathway: (R)-pantothenate from (R)-pantoate and beta-alanine
Step 1 of 1: pantoate--beta-alanine ligase (AMP-forming) (EC 6.3.2.1). Genes: Lalb_Chr19g0125551 (A0A6A5NHK0)
  (R)-pantoate + beta-alanine + ATP = (R)-pantothenate + AMP + diphosphate + H(+) [RHEA:10912]

Pathway: (R)-pantothenate biosynthesis (cofactor biosynthesis) in Lupinus albus.
